Organism: Caldilinea aerophila DSM 14535 = NBRC 104270. Proteins placed by automatic annotation (unreviewed entries).

Member. Genes: hypF (CLDAP_07460, I0I0J8)
  C-terminal L-cysteinyl-[HypE protein] + carbamoyl phosphate + ATP + H2O = C-terminal S-carboxamide-L-cysteinyl-[HypE protein] + AMP + phosphate + diphosphate + H(+) [RHEA:55636]

Pathway: [NiFe] hydrogenase maturation (protein modification) in Caldilinea aerophila DSM 14535 = NBRC 104270.
